Organism: Gynuella sunshinyii YC6258, genome GCF_000940805.1 (Gammaproteobacteria); 8 of 13 orthologous groups of one pathway present.

- PanB, Ketopantoate hydroxymethyltransferase (COG0413; EC 2.1.2.11): YC6258_RS19120 (WP_044618342.1, 260 aa), YC6258_RS23430 (WP_044619033.1, 265 aa)
  (6R)-5,10-methylene-5,6,7,8-tetrahydrofolate + 3-methyl-2-oxobutanoate + H2O = 2-dehydropantoate + (6S)-5,6,7,8-tetrahydrofolate
- PanE, Ketopantoate reductase (COG1893; EC 1.1.1.169): YC6258_RS20230 (WP_044618528.1, 285 aa)
  (R)-pantoate + NADP(+) = 2-dehydropantoate + NADPH + H(+)
- PanD, Aspartate 1-decarboxylase (COG0853; EC 4.1.1.11): YC6258_RS23440 (WP_044619035.1, 126 aa)
  L-aspartate + H(+) = beta-alanine + CO2
- PanC, Pantothenate synthetase (pantoate--beta-alanine ligase, AMP-forming) (COG0414; EC 6.3.2.1): YC6258_RS23435 (WP_044619034.1, 288 aa)
  (R)-pantoate + beta-alanine + ATP = (R)-pantothenate + AMP + diphosphate + H(+)
- CoaA, Pantothenate kinase (COG1072; EC 2.7.1.33): YC6258_RS23515 (WP_044619048.1, 221 aa)
  (R)-pantothenate + ATP = (R)-4'-phosphopantothenate + ADP + H(+)
- CoaBC, Phosphopantothenoylcysteine synthetase (COG0452; EC 4.1.1.36;EC 6.3.2.5): YC6258_RS04755 (WP_044619733.1, 417 aa)
  N-[(R)-4-phosphopantothenoyl]-L-cysteine + H(+) = (R)-4'-phosphopantetheine + CO2; (R)-4'-phosphopantothenate + L-cysteine + CTP = N-[(R)-4-phosphopantothenoyl]-L-cysteine + CMP + diphosphate + H(+)
- CoaD, Phosphopantetheine adenylyltransferase (COG0669; EC 2.7.7.3): YC6258_RS06605 (WP_044616319.1, 161 aa)
  (R)-4'-phosphopantetheine + ATP + H(+) = 3'-dephospho-CoA + diphosphate
- CoaE, Dephospho-CoA kinase (COG0237; EC 2.7.1.24): YC6258_RS10615 (WP_044616968.1, 199 aa)
  3'-dephospho-CoA + ATP = ADP + CoA + H(+)
Not found in this genome: GadA (COG0076), aPPS (COG1701), PanK (COG5146), PoK (COG1829), CAB4 (COG1019)

Pathway or system: Pantothenate/CoA biosynthesis.
